Organism: Homo sapiens

Components:
1. MMP2 (72 kDa type IV collagenase, UniProt P08253)
2. TIMP2 (Metalloproteinase inhibitor 2, UniProt P16035)
3. WNT10A (Protein Wnt-10a, UniProt Q9GZT5)

hu.MAP: huMAP3_01505.1
Evidence: machine learning method evidence used in automatic assertion (ECO:0008004)

Complex: Predicted complex MMP2-TIMP2-WNT10A
Complex Portal accession: CPX-24830